Arginine biosynthesis - Saccharomonospora viridis
KEGG pathway svi00220
Organism: Saccharomonospora viridis (Prokaryotes > Bacteria > Actinomycetota > Saccharomonospora)
Derived from the reference map by orthology, which does not show that the pathway is active here.
Class: Metabolism > Amino acid metabolism

Ornithine-ammonia cycle (module M00978, complete in this genome):
Step 1: Ammonia => L-Glutamine. ATP + L-Glutamate + Ammonia <=> ADP + Orthophosphate + L-Glutamine (R00253, EC 6.3.1.2). Catalysed by glutamine synthetase: Svir_07430, Svir_07500.
Step 2: L-Glutamine => Carbamoyl phosphate. 2 ATP + L-Glutamine + HCO3- + H2O <=> 2 ADP + Orthophosphate + L-Glutamate + Carbamoyl phosphate (R00575, EC 6.3.5.5). Catalysed by carbamoyl-phosphate synthase large subunit: Svir_15590; carbamoyl-phosphate synthase small subunit: Svir_15580.
Step 3: Carbamoyl phosphate => L-Citrulline. Carbamoyl phosphate + L-Ornithine <=> Orthophosphate + L-Citrulline (R01398, EC 2.1.3.3). Catalysed by ornithine carbamoyltransferase: Svir_25590.
Step 4: L-Citrulline => N-(L-Arginino)succinate. ATP + L-Citrulline + L-Aspartate <=> AMP + Diphosphate + N-(L-Arginino)succinate (R01954, EC 6.3.4.5). Catalysed by argininosuccinate synthase: Svir_25570.
Step 5: N-(L-Arginino)succinate => L-Arginine. N-(L-Arginino)succinate <=> Fumarate + L-Arginine (R01086, EC 4.3.2.1). Catalysed by argininosuccinate lyase: Svir_25560.
Step 6: L-Arginine => CO2 + Ammonia. L-Arginine + 2 H2O <=> L-Ornithine + CO2 + 2 Ammonia (R13308, EC 3.5.3.27). Catalysed by arginine dihydrolase: Svir_03350.

Ornithine biosynthesis, glutamate => ornithine (module M00028, complete in this genome):
Step 1: L-Glutamate => N-Acetyl-L-glutamate. Acetyl-CoA + L-Glutamate <=> CoA + N-Acetyl-L-glutamate (R00259, EC 2.3.1.1). Catalysed by amino-acid N-acetyltransferase: Svir_25180; glutamate N-acetyltransferase / amino-acid N-acetyltransferase: Svir_25620, Svir_33310; N-acetylglutamate synthase: Svir_08970.
Step 2: N-Acetyl-L-glutamate => N-Acetyl-L-glutamate 5-phosphate. ATP + N-Acetyl-L-glutamate <=> ADP + N-Acetyl-L-glutamate 5-phosphate (R02649, EC 2.7.2.8). Catalysed by acetylglutamate kinase: Svir_25610.
Step 3: N-Acetyl-L-glutamate 5-phosphate => N-Acetyl-L-glutamate 5-semialdehyde. N-Acetyl-L-glutamate 5-semialdehyde + Orthophosphate + NADP+ <=> N-Acetyl-L-glutamate 5-phosphate + NADPH + H+ (R03443, EC 1.2.1.38). Catalysed by N-acetyl-gamma-glutamyl-phosphate reductase: Svir_25630.
Step 4: N-Acetyl-L-glutamate 5-semialdehyde => N-Acetylornithine. N-Acetylornithine + 2-Oxoglutarate <=> N-Acetyl-L-glutamate 5-semialdehyde + L-Glutamate (R02283, EC 2.6.1.11). Catalysed by acetylornithine/N-succinyldiaminopimelate aminotransferase: Svir_25600.
Step 5: N-Acetylornithine <=> L-Ornithine. N-Acetylornithine + L-Glutamate <=> L-Ornithine + N-Acetyl-L-glutamate (R02282, EC 2.3.1.35). Catalysed by glutamate N-acetyltransferase / amino-acid N-acetyltransferase: Svir_25620, Svir_33310.

Further reactions:
L-Arginine => L-Ornithine + Urea. L-Arginine + H2O <=> L-Ornithine + Urea (R00551, EC 3.5.3.1). Catalysed by arginase: Svir_09260.
L-Glutamate <=> Ammonia. L-Glutamate + NAD+ + H2O <=> 2-Oxoglutarate + Ammonia + NADH + H+ (R00243, EC 1.4.1.2, 1.4.1.3). Catalysed by glutamate dehydrogenase (NAD(P)+): Svir_22490; glutamate dehydrogenase: Svir_11780.
L-Glutamate <=> Ammonia. L-Glutamate + NADP+ + H2O <=> 2-Oxoglutarate + Ammonia + NADPH + H+ (R00248, EC 1.4.1.3, 1.4.1.4). Catalysed by glutamate dehydrogenase (NAD(P)+): Svir_22490; glutamate dehydrogenase (NADP+): Svir_32600.
L-Arginine <=> L-Citrulline. L-Arginine + H2O <=> L-Citrulline + Ammonia (R00552, EC 3.5.3.6). Catalysed by arginine deiminase: Svir_00980.
L-Glutamine => Ammonia. L-Glutamine + H2O <=> L-Glutamate + Ammonia (R00256, EC 3.5.1.2, 6.3.5.5). Catalysed by carbamoyl-phosphate synthase large subunit: Svir_15590; carbamoyl-phosphate synthase small subunit: Svir_15580; phosphoribosylformylglycinamidine synthase subunit PurQ / glutaminase: Svir_37990.
Urea-1-carboxylate => CO2. Urea-1-carboxylate + H2O <=> 2 CO2 + 2 Ammonia (R00005, EC 3.5.1.54). Catalysed by allophanate hydrolase: Svir_25110.
2-Oxoglutarate => L-Glutamate. L-Aspartate + 2-Oxoglutarate <=> Oxaloacetate + L-Glutamate (R00355, EC 2.6.1.1). Catalysed by aspartate aminotransferase: Svir_23570, Svir_03600.

Compounds on the reference map, across all species:
CO2; Ammonia; L-Glutamate; 2-Oxoglutarate; L-Aspartate; L-Arginine; L-Glutamine; L-Ornithine; Urea; Fumarate; Carbamoyl phosphate; L-Citrulline; N-Acetylornithine; N-Acetyl-L-glutamate; Urea-1-carboxylate; N-Acetyl-L-glutamate 5-semialdehyde; N-(L-Arginino)succinate; N-Acetyl-L-glutamate 5-phosphate; N-Acetyl-L-citrulline; LysW-L-glutamate; LysW-L-glutamyl 5-phosphate; LysW-L-glutamate 5-semialdehyde; LysW-L-ornithine

Modules complete in this genome:
Ornithine biosynthesis, glutamate => ornithine (M00028)
Arginine biosynthesis, ornithine => arginine (M00844)
Ornithine-ammonia cycle (M00978)

Related pathways:
Citrate cycle (TCA cycle); Pyrimidine metabolism; Alanine, aspartate and glutamate metabolism; Arginine and proline metabolism; D-Amino acid metabolism; Nitrogen metabolism
